# Xylene degradation - Thermus thermophilus HB27
KEGG pathway tth00622
Organism: Thermus thermophilus HB27 (Prokaryotes > Bacteria > Deinococcota > Thermus)
The steps and any description are KEGG's general ones. This genome's genes are matched to them by orthology.
Class: Metabolism > Xenobiotics biodegradation and metabolism

Reactions
  4-Methylcatechol => 2-Hydroxy-5-methyl-cis,cis-muconic semialdehyde. 4-Methylcatechol + Oxygen <=> 2-Hydroxy-5-methyl-cis,cis-muconic semialdehyde (R05295, EC 1.13.11.2). Catalysed by catechol 2,3-dioxygenase: TT_C0449.
  2,3-Dihydroxytoluene => 2-Hydroxy-6-keto-2,4-heptadienoate. 2,3-Dihydroxytoluene + Oxygen <=> 2-Hydroxy-6-keto-2,4-heptadienoate (R04089, EC 1.13.11.2). Catalysed by catechol 2,3-dioxygenase: TT_C0449.
